Protoheme biosynthesis in Comamonas serinivorans

Class: Porphyrin-containing compound metabolism. Proteins placed by automatic annotation (unreviewed entries).

Sub-pathway: protoheme from protoporphyrin-IX
Step 1 of 1: protoporphyrin ferrochelatase (EC 4.98.1.1); coproporphyrin ferrochelatase (EC 4.99.1.9). Genes: hemH (CCO03_06815, A0A1Y0ELH5)
  heme b + 2 H(+) = protoporphyrin IX + Fe(2+) [RHEA:22584]
  Fe-coproporphyrin III + 2 H(+) = coproporphyrin III + Fe(2+) [RHEA:49572]
